Acetyl-CoA biosynthesis in Halodesulfovibrio marinisediminis DSM 17456

Class: Metabolic intermediate biosynthesis. Proteins placed by automatic annotation (unreviewed entries).

Sub-pathway: acetyl-CoA from acetate
Step 1 of 2: acetate kinase (EC 2.7.2.1). Genes: ackA (SAMN02745161_1683, A0A1N6GM70)
  acetate + ATP = acetyl phosphate + ADP [RHEA:11352]
Step 2 of 2: phosphate acetyltransferase (EC 2.3.1.8). Genes: SAMN02745161_1684 (A0A1N6GMD9)
  acetyl-CoA + phosphate = acetyl phosphate + CoA [RHEA:19521]
